EMBL GEMs Bordetella avium 197N: PHAs Metabolism
Organism: Bordetella avium 197N
24 reactions and 2 genes.
The model file names no subsystems; reactions are grouped by the subsystem or pathway that their identifiers have in BiGG, VMH, KEGG or MetaCyc, so a group may be only a fragment of its pathway.

1. 3 Hydroxyacyl ACPCoA Transacylase
   (R)-3-Hydroxydecanoyl-[acyl-carrier protein] + CoA <-> Acyl carrier protein + (R)-Hydroxydecanoyl-CoA  (cytosol)

2. 3 Hydroxyacyl ACPCoA Transacylase
   (R)-3-Hydroxydodecanoyl-[acyl-carrier protein] + CoA <-> Acyl carrier protein + (R)-3-Hydroxydodecanoyl-CoA  (cytosol)

3. 3 Hydroxyacyl ACPCoA Transacylase
   (R)-3-Hydroxytetradecanoyl-[acyl-carrier protein] + CoA <-> Acyl carrier protein + (R)-3-hydroxytetradecanoyl-coa  (cytosol)

4. 3 Hydroxyacyl ACPCoA Transacylase
   (R)-3-Hydroxyhexanoyl-[acyl-carrier protein] + CoA <-> Acyl carrier protein + (R)-Hydroxyhexanoyl-CoA  (cytosol)

5. 3 Hydroxyacyl ACPCoA Transacylase
   (R)-3-Hydroxyoctanoyl-[acyl-carrier protein] + CoA <-> Acyl carrier protein + (R)-Hydroxyoctanoyl-CoA  (cytosol)

6. PHAPC80
   (R)-Hydroxyoctanoyl-CoA + Medium-chain length Polyhydroxyalkanoate growing. -> CoA + C8:0-Medium-chain length Polyhydroxyalkanoate.  (cytosol)
   Genes: WP_039051642.1

7. DPHAPC80
   CoA + C8:0-Medium-chain length Polyhydroxyalkanoate. -> (R)-Hydroxyoctanoyl-CoA + Medium-chain length Polyhydroxyalkanoate growing.  (cytosol)

8. 3R  3 Hydroxyacyl CoANADP oxidoreductase, EC 1.1.1.36
   3-Oxooctanoyl-CoA + H+ + NADPH <-> NADP+ + (R)-Hydroxyoctanoyl-CoA  (cytosol)
   Genes: WP_012416805.1

9. PHAPC100
   (R)-Hydroxydecanoyl-CoA + Medium-chain length Polyhydroxyalkanoate growing. -> CoA + C10:0-Medium-chain length Polyhydroxyalkanoate.  (cytosol)
   Genes: WP_039051642.1

10. DPHAPC100
   CoA + C10:0-Medium-chain length Polyhydroxyalkanoate. -> (R)-Hydroxydecanoyl-CoA + Medium-chain length Polyhydroxyalkanoate growing.  (cytosol)

11. 3R  3 Hydroxyacyl CoANADP oxidoreductase, EC 1.1.1.36
   3-Oxodecanoyl-CoA + H+ + NADPH <-> NADP+ + (R)-Hydroxydecanoyl-CoA  (cytosol)
   Genes: WP_012416805.1

12. PHAPC120
   (R)-3-Hydroxydodecanoyl-CoA + Medium-chain length Polyhydroxyalkanoate growing. -> CoA + C12:0-Medium-chain length Polyhydroxyalkanoate.  (cytosol)
   Genes: WP_039051642.1

13. DPHAPC120
   CoA + C12:0-Medium-chain length Polyhydroxyalkanoate. -> (R)-3-Hydroxydodecanoyl-CoA + Medium-chain length Polyhydroxyalkanoate growing.  (cytosol)

14. R  Hydroxyacyl CoANADP oxidoreductase
   3-Oxododecanoyl-CoA + H+ + NADPH <-> NADP+ + (R)-3-Hydroxydodecanoyl-CoA  (cytosol)
   Genes: WP_012416805.1

15. PHAPC121
   (R)-Hydroxydodecanoyl-5-en-CoA + Medium-chain length Polyhydroxyalkanoate growing. -> CoA + C12:1-Medium-chain length Polyhydroxyalkanoate.  (cytosol)
   Genes: WP_039051642.1

16. DPHAPC121
   CoA + C12:1-Medium-chain length Polyhydroxyalkanoate. -> (R)-Hydroxydodecanoyl-5-en-CoA + Medium-chain length Polyhydroxyalkanoate growing.  (cytosol)

17. PHAPC140
   (R)-3-hydroxytetradecanoyl-coa + Medium-chain length Polyhydroxyalkanoate growing. -> CoA + C14:0-Medium-chain length Polyhydroxyalkanoate.  (cytosol)
   Genes: WP_039051642.1

18. DPHAPC140
   CoA + C14:0-Medium-chain length Polyhydroxyalkanoate. -> (R)-3-hydroxytetradecanoyl-coa + Medium-chain length Polyhydroxyalkanoate growing.  (cytosol)

19. 3R  3 Hydroxyacyl CoANADP oxidoreductase, EC 1.1.1.36
   3-Oxotetradecanoyl-CoA + H+ + NADPH <-> NADP+ + (R)-3-hydroxytetradecanoyl-coa  (cytosol)
   Genes: WP_012416805.1

20. PHAPC141
   (R)-3-hydroxy-cis-myristol-7-eoyl-CoA + Medium-chain length Polyhydroxyalkanoate growing. -> CoA + C14:1-Medium-chain length Polyhydroxyalkanoate.  (cytosol)
   Genes: WP_039051642.1

21. DPHAPC141
   CoA + C14:1-Medium-chain length Polyhydroxyalkanoate. -> (R)-3-hydroxy-cis-myristol-7-eoyl-CoA + Medium-chain length Polyhydroxyalkanoate growing.  (cytosol)

22. PHAPC60
   (R)-Hydroxyhexanoyl-CoA + Medium-chain length Polyhydroxyalkanoate growing. -> CoA + C6:0-Medium-chain length Polyhydroxyalkanoate  (cytosol)
   Genes: WP_039051642.1

23. DPHAPC60
   CoA + C6:0-Medium-chain length Polyhydroxyalkanoate -> (R)-Hydroxyhexanoyl-CoA + Medium-chain length Polyhydroxyalkanoate growing.  (cytosol)

24. 3R  3 Hydroxyacyl CoANADP oxidoreductase, EC 1.1.1.36
   3-Oxohexanoyl-CoA + H+ + NADPH <-> NADP+ + (R)-Hydroxyhexanoyl-CoA  (cytosol)
   Genes: WP_012416805.1